L-lysine degradation via saccharopine pathway in Phaeocystidibacter luteus

Class: Amino-acid degradation. Proteins placed by automatic annotation (unreviewed entries).

Sub-pathway: glutaryl-CoA from L-lysine
Step 6 of 6: dihydrolipoyllysine-residue succinyltransferase (EC 2.3.1.61). Genes: odhB (F8C67_12560, A0A6N6REI8)
  N(6)-[(R)-dihydrolipoyl]-L-lysyl-[protein] + succinyl-CoA = N(6)-[(R)-S(8)-succinyldihydrolipoyl]-L-lysyl-[protein] + CoA [RHEA:15213]
